Organism: Saccharopolyspora erythraea NRRL 2338, genome GCF_000062885.1 (Actinomycetota); 7 of 11 orthologous groups of one pathway present.

- ThiC, 4-amino-2-methyl-5-hydroxymethylpyrimidine (HMP) synthase ThiC (COG0422; EC 4.1.99.17): SACE_RS02510 (WP_011873080.1, 547 aa)
  5-amino-1-(5-phospho-beta-D-ribosyl)imidazole + S-adenosyl-L-methionine = 4-amino-2-methyl-5-(phosphooxymethyl)pyrimidine + CO + 5'-deoxyadenosine + formate + L-methionine + 3 H(+)
- ThiD, Hydroxymethylpyrimidine/phosphomethylpyrimidine kinase (COG0351; EC 2.7.1.49;EC 2.7.4.7): SACE_RS02505 (WP_009950936.1, 288 aa), SACE_RS06350 (WP_009947954.1, 265 aa)
  4-amino-5-hydroxymethyl-2-methylpyrimidine + ATP = 4-amino-2-methyl-5-(phosphooxymethyl)pyrimidine + ADP + H(+); 4-amino-2-methyl-5-(phosphooxymethyl)pyrimidine + ATP = 4-amino-2-methyl-5-(diphosphooxymethyl)pyrimidine + ADP
- ThiS, Sulfur carrier protein ThiS (COG2104): SACE_RS02490 (WP_011873079.1, 66 aa)
- ThiE, Thiamine monophosphate synthase (COG0352; EC 2.5.1.3): SACE_RS02480 (WP_009950944.1, 223 aa)
  (1) 2-[(2R,5Z)-2-carboxy-4-methylthiazol-5(2H)-ylidene]ethyl phosphate + 4-amino-2-methyl-5-(diphosphooxymethyl)pyrimidine + 2 H(+) = thiamine phosphate + CO2 + diphosphate. (2) 2-(2-carboxy-4-methylthiazol-5-yl)ethyl phosphate + 4-amino-2-methyl-5-(diphosphooxymethyl)pyrimidine + 2 H(+) = thiamine phosphate + CO2 + diphosphate. (3) 4-methyl-5-(2-phosphooxyethyl)-thiazole + 4-amino-2-methyl-5-(diphosphooxymethyl)pyrimidine + H(+) = thiamine phosphate + diphosphate
- ThiG, Thiazole synthase ThiGH, ThiG subunit (COG2022; EC 2.8.1.10): SACE_RS02495 (WP_009950940.1, 254 aa)
  [ThiS sulfur-carrier protein]-C-terminal-Gly-aminoethanethioate + 2-iminoacetate + 1-deoxy-D-xylulose 5-phosphate = [ThiS sulfur-carrier protein]-C-terminal Gly-Gly + 2-[(2R,5Z)-2-carboxy-4-methylthiazol-5(2H)-ylidene]ethyl phosphate + 2 H2O + H(+)
- ThiH, 2-iminoacetate synthase ThiH (COG1060; EC 4.1.99.19): SACE_RS31720 (WP_011875093.1, 866 aa)
  L-tyrosine + S-adenosyl-L-methionine + NADPH = 2-iminoacetate + 4-methylphenol + 5'-deoxyadenosine + L-methionine + NADP(+)
- ThiL, Thiamine monophosphate kinase (COG0611; EC 2.7.4.16): SACE_RS29400 (WP_009947520.1, 321 aa)
  thiamine phosphate + ATP = thiamine diphosphate + ADP
Not found in this genome: ThiI (COG0301), ThiM (COG2145), ThiN (COG1564), ThiR (COG1992)

Pathway or system: Thiamine biosynthesis.
